One subsystem of EMBL GEMs Desulfatiglans anilini DSM 4660, a genome-scale metabolic model of Desulfatiglans anilini DSM 4660: 3 reactions and 1 gene.
The model file names no subsystems; reactions are grouped by the subsystem or pathway that their identifiers have in BiGG, VMH, KEGG or MetaCyc, so a group may be only a fragment of its pathway.

- L-Homoserine + NAD+ <=> L-Aspartate 4-semialdehyde + H+ + NADH in the cytosol. HSDx (EC 1.1.1.3), no gene assigned.
- L-Allo-threonine => Acetaldehyde + Glycine in the cytosol. L-allo-Threonine Aldolase (EC 4.1.2.5), encoded by WP_051185063.1.
- L-Threonine => Acetaldehyde + Glycine in the cytosol. Threonine aldolase (EC 4.1.2.5), encoded by WP_051185063.1.

Subsystem: Glycine, serine, alanine, and threonine metabolism